Translation factors in Pontibrevibacter nitratireducens ALG8

Genome GCF_011290545.1 (Alphaproteobacteria); 11 of 21 orthologous groups present.

- TufA, Translation elongation factor EF-Tu, a GTPase (COG0050): G8E03_RS04615 (WP_166189173.1, 391 aa)
- Pth, Peptidyl-tRNA hydrolase (COG0193; EC 3.1.1.29): G8E03_RS01955 (WP_166188028.1, 235 aa)
- PrfA, Protein chain release factor RF1 (COG0216): G8E03_RS10615 (WP_166191461.1, 353 aa)
- Efp, Translation elongation factor P (EF-P)/translation initiation factor 5A (eIF-5A) (COG0231): G8E03_RS08660 (WP_166190711.1, 187 aa)
- Tsf, Translation elongation factor EF-Ts (COG0264): G8E03_RS10910 (WP_166191627.1, 291 aa)
- InfC, Translation initiation factor IF-3 (COG0290): G8E03_RS08400 (WP_240910454.1, 152 aa)
- InfA, Translation initiation factor IF-1 (COG0361): G8E03_RS13285 (WP_097927999.1, 72 aa)
- FusA, Translation elongation factor EF-G, a GTPase (COG0480): G8E03_RS04690 (WP_166189205.1, 705 aa)
- InfB, Translation initiation factor IF-2, a GTPase (COG0532): G8E03_RS04445 (WP_166189102.1, 845 aa)
- PrfB, Protein chain release factor PrfB (COG1186): G8E03_RS01885 (WP_166187992.1, 139 aa), G8E03_RS11885 (WP_166192135.1, 374 aa)
- PrfC, Peptide chain release factor RF-3 (COG4108): G8E03_RS08365 (WP_166194012.1, 535 aa)
Not found in this genome: SUI1 (COG0023), SUI2 (COG1093), GCD2 (COG1184), eRF1 (COG1503), GCD7 (COG1601), TIF6 (COG1976), EFB1 (COG2092), SelB (COG3276), TEF1 (COG5256), GCD11 (COG5257)
